Organism: Mus musculus (translated from human by orthology)
Evidence: text mining, prediction, high-throughput screens or automatic expansion of pathway diagrams; not curated as such by hand

Text-mined or predicted regulation:
1. Rara (Retinoic acid receptor alpha) induces transcription of [this gene product] [ExTRI; PMID 8387200]
2. Transcription factors without a cited paper, each regulates transcription of [this gene product]: Cebpa, Ctcf, E2f1, Egr1, Esr1, Ets1, Fos, Foxa1, Hnf4a, Mitf, Sox2, Spi1, Stat1, Tal1, Tfap2c, Tp53, Vdr [PAZAR, DoRothEA confidence D]; Gata2 [JASPAR, PAZAR, DoRothEA confidence C]; Gata3 [HOCOMOCO, JASPAR, PAZAR, DoRothEA confidence C]

Target: Babam2
Identifier: Q8K3W0
Protein name: BRISC and BRCA1-A complex member 2